# Lipoic acid metabolism - Phalacrocorax carbo (great cormorant)
KEGG pathway pcao00785
Organism: Phalacrocorax carbo (great cormorant) (Eukaryotes > Animals > Birds > other Neoaves)
The steps and any description are KEGG's general ones. This genome's genes are matched to them by orthology.
Class: Metabolism > Metabolism of cofactors and vitamins

[Pyruvate oxidation, pyruvate => acetyl-CoA (module M00307, complete in this genome)]
1. Pyruvate + Thiamin diphosphate => 2-(alpha-Hydroxyethyl)thiamine diphosphate. Pyruvate + Thiamin diphosphate <=> 2-(alpha-Hydroxyethyl)thiamine diphosphate + CO2 (R00014, EC 1.2.4.1). Catalysed by pyruvate dehydrogenase E1 component subunit alpha: PDHA1 (104039952); pyruvate dehydrogenase E1 component subunit beta: PDHB (104040919).
2. 2-(alpha-Hydroxyethyl)thiamine diphosphate + Enzyme N6-(lipoyl)lysine <=> [Dihydrolipoyllysine-residue acetyltransferase] S-acetyldihydrolipoyllysine + Thiamin diphosphate (R03270, EC 1.2.4.1). Catalysed by pyruvate dehydrogenase E1 component subunit alpha: PDHA1; pyruvate dehydrogenase E1 component subunit beta: PDHB.
3. [Dihydrolipoyllysine-residue acetyltransferase] S-acetyldihydrolipoyllysine => Acetyl-CoA + Enzyme N6-(dihydrolipoyl)lysine. Acetyl-CoA + Enzyme N6-(dihydrolipoyl)lysine <=> CoA + [Dihydrolipoyllysine-residue acetyltransferase] S-acetyldihydrolipoyllysine (R02569, EC 2.3.1.12). Catalysed by pyruvate dehydrogenase E2 component (dihydrolipoyllysine-residue acetyltransferase): DLAT (104039786).
- Alternative to steps 1-3: Pyruvate => Acetyl-CoA. Pyruvate + CoA + NAD+ <=> Acetyl-CoA + CO2 + NADH + H+ (R00209, EC 1.2.1.104). Catalysed by pyruvate dehydrogenase E1 component subunit alpha: PDHA1; pyruvate dehydrogenase E1 component subunit beta: PDHB; dihydrolipoyl dehydrogenase: DLD (104044344); pyruvate dehydrogenase E2 component (dihydrolipoyllysine-residue acetyltransferase): DLAT.
4. Enzyme N6-(dihydrolipoyl)lysine <=> Enzyme N6-(lipoyl)lysine. Enzyme N6-(dihydrolipoyl)lysine + NAD+ <=> Enzyme N6-(lipoyl)lysine + NADH + H+ (R07618, EC 1.8.1.4). Catalysed by dihydrolipoyl dehydrogenase: DLD.

[Lipoic acid biosynthesis, plants and bacteria, octanoyl-ACP => dihydrolipoyl-E2/H (module M00881, partly present)]
1. Octanoyl-[acp] => [Lipoyl-carrier protein E2]-N6-octanoyl-L-lysine. Octanoyl-[acp] + Lipoyl-carrier protein E2 <=> [Lipoyl-carrier protein E2]-N6-octanoyl-L-lysine + Acyl-carrier protein (R12427, EC 2.3.1.181). Catalysed by lipoyltransferase 1: LIPT1 (104040267).
2. [Lipoyl-carrier protein E2]-N6-octanoyl-L-lysine => Enzyme N6-(dihydrolipoyl)lysine. [Lipoyl-carrier protein E2]-N6-octanoyl-L-lysine + [Fe-S] cluster scaffold protein carrying a [4Fe-4S]2+ cluster + 2 S-Adenosyl-L-methionine + 2 Reduced [2Fe-2S] ferredoxin + 8 H+ <=> Enzyme N6-(dihydrolipoyl)lysine + [Fe-S] cluster scaffold protein + 2 Hydrogen sulfide + 4 Fe2+ + 2 L-Methionine + 2 5'-Deoxyadenosine + 2 Oxidized [2Fe-2S] ferredoxin (R12423, EC 2.8.1.8). Catalysed by lipoyl synthase: LIAS (104039834).
3. From the substrate of step 1: Octanoyl-[acp] => [Glycine cleavage system H]-N6-octanoyl-L-lysine. Reaction R12428. No gene is listed for this step.
4. [Glycine cleavage system H]-N6-octanoyl-L-lysine => Dihydrolipoylprotein. [Glycine cleavage system H]-N6-octanoyl-L-lysine + [Fe-S] cluster scaffold protein carrying a [4Fe-4S]2+ cluster + 2 S-Adenosyl-L-methionine + 2 Reduced [2Fe-2S] ferredoxin + 8 H+ <=> Dihydrolipoylprotein + [Fe-S] cluster scaffold protein + 2 Hydrogen sulfide + 4 Fe2+ + 2 L-Methionine + 2 5'-Deoxyadenosine + 2 Oxidized [2Fe-2S] ferredoxin (R12424, EC 2.8.1.8). Catalysed by lipoyl synthase: LIAS.

[Glycine cleavage system (module M00621, partly present)]
1. Glycine + Lipoylprotein <=> [Protein]-S8-aminomethyldihydrolipoyllysine + CO2 (R03425, EC 1.4.4.2). Catalysed by glycine cleavage system P protein (glycine dehydrogenase): GLDC (104044016).
2. [Protein]-S8-aminomethyldihydrolipoyllysine + Tetrahydrofolate <=> Dihydrolipoylprotein + 5,10-Methylenetetrahydrofolate + Ammonia. Reaction R04125. No gene is listed for this step.
3. Dihydrolipoylprotein <=> Lipoylprotein. Dihydrolipoylprotein + NAD+ <=> Lipoylprotein + NADH + H+ (R03815, EC 1.8.1.4). Catalysed by dihydrolipoyl dehydrogenase: DLD.
4. From the substrate of step 2: Glycine + Tetrahydrofolate => Ammonia + 5,10-Methylenetetrahydrofolate. Glycine + Tetrahydrofolate + NAD+ <=> 5,10-Methylenetetrahydrofolate + Ammonia + CO2 + NADH + H+ (R01221, EC 1.4.1.27). Catalysed by glycine cleavage system P protein (glycine dehydrogenase): GLDC; dihydrolipoyl dehydrogenase: DLD; glycine cleavage system H protein: GCSH (104050648).

[Further reactions]
- Dihydrolipoylprotein => Enzyme N6-(dihydrolipoyl)lysine. Dihydrolipoylprotein + Lipoyl-carrier protein E2 <=> Glycine cleavage system H + Enzyme N6-(dihydrolipoyl)lysine (R12432, EC 2.3.1.204). Catalysed by lipoyltransferase 1: LIPT1.
- Links Enzyme N6-(dihydrolipoyl)lysine + 2-Methylpropanoyl-CoA and [Dihydrolipoyllysine-residue (2-methylpropanoyl)transferase] S-(2-methylpropanoyl)dihydrolipoyllysine. 2-Methylpropanoyl-CoA + Enzyme N6-(dihydrolipoyl)lysine <=> CoA + [Dihydrolipoyllysine-residue (2-methylpropanoyl)transferase] S-(2-methylpropanoyl)dihydrolipoyllysine (R02662, EC 2.3.1.168). Catalysed by 2-oxoisovalerate dehydrogenase E2 component (dihydrolipoyl transacylase): DBT (104041263).
- Links Enzyme N6-(dihydrolipoyl)lysine + (S)-2-Methylbutanoyl-CoA and [Dihydrolipoyllysine-residue (2-methylpropanoyl)transferase] S-(2-methylbutanoyl)dihydrolipoyllysine. (S)-2-Methylbutanoyl-CoA + Enzyme N6-(dihydrolipoyl)lysine <=> CoA + [Dihydrolipoyllysine-residue (2-methylpropanoyl)transferase] S-(2-methylbutanoyl)dihydrolipoyllysine (R03174, EC 2.3.1.168). Catalysed by 2-oxoisovalerate dehydrogenase E2 component (dihydrolipoyl transacylase): DBT.
- Links Enzyme N6-(dihydrolipoyl)lysine + 3-Methylbutanoyl-CoA and [Dihydrolipoyllysine-residue (2-methylpropanoyl)transferase] S-(3-methylbutanoyl)dihydrolipoyllysine. 3-Methylbutanoyl-CoA + Enzyme N6-(dihydrolipoyl)lysine <=> CoA + [Dihydrolipoyllysine-residue (2-methylpropanoyl)transferase] S-(3-methylbutanoyl)dihydrolipoyllysine (R04097, EC 2.3.1.168). Catalysed by 2-oxoisovalerate dehydrogenase E2 component (dihydrolipoyl transacylase): DBT.
- 2-Oxoglutarate + Thiamin diphosphate => 3-Carboxy-1-hydroxypropyl-ThPP. 2-Oxoglutarate + Thiamin diphosphate <=> 3-Carboxy-1-hydroxypropyl-ThPP + CO2 (R00621, EC 1.2.4.2). Catalysed by 2-oxoglutarate dehydrogenase E1 component: OGDHL (104044157).
- 3-Carboxy-1-hydroxypropyl-ThPP + Enzyme N6-(lipoyl)lysine <=> [Dihydrolipoyllysine-residue succinyltransferase] S-succinyldihydrolipoyllysine + Thiamin diphosphate (R03316, EC 1.2.4.2). Catalysed by 2-oxoglutarate dehydrogenase E1 component: OGDHL.
- Links Thiamin diphosphate + 3-Methyl-2-oxobutanoic acid and 2-Methyl-1-hydroxypropyl-ThPP. 3-Methyl-2-oxobutanoic acid + Thiamin diphosphate <=> 2-Methyl-1-hydroxypropyl-ThPP + CO2 (R07599, EC 1.2.4.4). Catalysed by 2-oxoisovalerate dehydrogenase E1 component subunit beta: BCKDHB (104041475).
- Links 2-Methyl-1-hydroxypropyl-ThPP + Enzyme N6-(lipoyl)lysine and Thiamin diphosphate + [Dihydrolipoyllysine-residue (2-methylpropanoyl)transferase] S-(2-methylpropanoyl)dihydrolipoyllysine. 2-Methyl-1-hydroxypropyl-ThPP + Enzyme N6-(lipoyl)lysine <=> [Dihydrolipoyllysine-residue (2-methylpropanoyl)transferase] S-(2-methylpropanoyl)dihydrolipoyllysine + Thiamin diphosphate (R07600, EC 1.2.4.4). Catalysed by 2-oxoisovalerate dehydrogenase E1 component subunit beta: BCKDHB.
- Links Thiamin diphosphate + 4-Methyl-2-oxopentanoate and 3-Methyl-1-hydroxybutyl-ThPP. 4-Methyl-2-oxopentanoate + Thiamin diphosphate <=> 3-Methyl-1-hydroxybutyl-ThPP + CO2 (R07601, EC 1.2.4.4). Catalysed by 2-oxoisovalerate dehydrogenase E1 component subunit beta: BCKDHB.
- Links 3-Methyl-1-hydroxybutyl-ThPP + Enzyme N6-(lipoyl)lysine and Thiamin diphosphate + [Dihydrolipoyllysine-residue (2-methylpropanoyl)transferase] S-(3-methylbutanoyl)dihydrolipoyllysine. 3-Methyl-1-hydroxybutyl-ThPP + Enzyme N6-(lipoyl)lysine <=> [Dihydrolipoyllysine-residue (2-methylpropanoyl)transferase] S-(3-methylbutanoyl)dihydrolipoyllysine + Thiamin diphosphate (R07602, EC 1.2.4.4). Catalysed by 2-oxoisovalerate dehydrogenase E1 component subunit beta: BCKDHB.
- Links Thiamin diphosphate + (S)-3-Methyl-2-oxopentanoic acid and 2-Methyl-1-hydroxybutyl-ThPP. (S)-3-Methyl-2-oxopentanoic acid + Thiamin diphosphate <=> 2-Methyl-1-hydroxybutyl-ThPP + CO2 (R07603, EC 1.2.4.4). Catalysed by 2-oxoisovalerate dehydrogenase E1 component subunit beta: BCKDHB.
- Links 2-Methyl-1-hydroxybutyl-ThPP + Enzyme N6-(lipoyl)lysine and Thiamin diphosphate + [Dihydrolipoyllysine-residue (2-methylpropanoyl)transferase] S-(2-methylbutanoyl)dihydrolipoyllysine. 2-Methyl-1-hydroxybutyl-ThPP + Enzyme N6-(lipoyl)lysine <=> [Dihydrolipoyllysine-residue (2-methylpropanoyl)transferase] S-(2-methylbutanoyl)dihydrolipoyllysine + Thiamin diphosphate (R07604, EC 1.2.4.4). Catalysed by 2-oxoisovalerate dehydrogenase E1 component subunit beta: BCKDHB.
- Thiamin diphosphate + 2-Oxoadipate => 4-Carboxy-1-hydroxybutyryl-ThPP. 2-Oxoadipate + Thiamin diphosphate <=> 4-Carboxy-1-hydroxybutyryl-ThPP + CO2 (R13166, EC 1.2.4.-). Catalysed by 2-oxoadipate dehydrogenase E1 component: DHTKD1 (104044214).
- 4-Carboxy-1-hydroxybutyryl-ThPP + Enzyme N6-(lipoyl)lysine <=> [Dihydrolipoyllysine-residue succinyltransferase] S-glutaryldihydrolipoyllysine + Thiamin diphosphate (R13167, EC 1.2.4.-). Catalysed by 2-oxoadipate dehydrogenase E1 component: DHTKD1.
- [Dihydrolipoyllysine-residue succinyltransferase] S-glutaryldihydrolipoyllysine => Enzyme N6-(dihydrolipoyl)lysine + Glutaryl-CoA. Glutaryl-CoA + Enzyme N6-(dihydrolipoyl)lysine <=> CoA + [Dihydrolipoyllysine-residue succinyltransferase] S-glutaryldihydrolipoyllysine (R02571, EC 2.3.1.61). Catalysed by 2-oxoglutarate dehydrogenase E2 component (dihydrolipoamide succinyltransferase): DLST (104049982).
- [Dihydrolipoyllysine-residue succinyltransferase] S-succinyldihydrolipoyllysine => Succinyl-CoA + Enzyme N6-(dihydrolipoyl)lysine. Succinyl-CoA + Enzyme N6-(dihydrolipoyl)lysine <=> CoA + [Dihydrolipoyllysine-residue succinyltransferase] S-succinyldihydrolipoyllysine (R02570, EC 2.3.1.61). Catalysed by 2-oxoglutarate dehydrogenase E2 component (dihydrolipoamide succinyltransferase): DLST.
- Lipoyl-AMP => Enzyme N6-(lipoyl)lysine. Lipoyl-AMP + Lipoyl-carrier protein E2 <=> Enzyme N6-(lipoyl)lysine + AMP (R12450). Catalysed by lipoyltransferase 1: LIPT1.

[Modules complete in this genome]
- Pyruvate oxidation, pyruvate => acetyl-CoA (M00307)
